MapMan bin: Lipid metabolism > lipid degradation > fatty acid degradation > glyoxylate cycle > acetate-malate shunt > peroxisomal acetyl-CoA synthetase (ACN/BZU)
Species: Vanilla planifolia
Database: MapMan bin assignment (PLAZA 5.0)
Identifier: 5.7.3.6.6.1
Parent bin: Lipid metabolism > lipid degradation > fatty acid degradation > glyoxylate cycle > acetate-malate shunt

Genes assigned to this bin (1):
- HPP92_001158
